L-leucine biosynthesis in Aspergillus awamori

Class: Amino-acid biosynthesis. Proteins placed by automatic annotation (unreviewed entries).

Sub-pathway: L-leucine from 3-methyl-2-oxobutanoate
Step 2 of 4: 3-isopropylmalate dehydratase (EC 4.2.1.33). Genes: AAWM_01610 (A0A401KHT6)
  (2R,3S)-3-isopropylmalate = (2S)-2-isopropylmalate [RHEA:32287]
Step 3 of 4: 3-isopropylmalate dehydrogenase (EC 1.1.1.85). Genes: AAWM_06223 (A0A401KVL8), AAWM_08903 (A0A401L3D8)
  (2R,3S)-3-isopropylmalate + NAD(+) = 4-methyl-2-oxopentanoate + CO2 + NADH [RHEA:32271]
